Organism: Macrostomum lignano. Proteins placed by automatic annotation (unreviewed entries).

Member: tRNA-queuosine alpha-mannosyltransferase (EC 2.4.1.110). Genes: A0A1I8FBB5
  queuosine(34) in tRNA(Asp) + GDP-alpha-D-mannose = O-4''-alpha-D-mannosylqueuosine(34) in tRNA(Asp) + GDP + H(+) [RHEA:12885]
Other members. Genes: A0A1I8FXM2, A0A1I8FY69, A0A1I8G047, A0A1I8G078, A0A1I8G0Y0, A0A1I8G462, A0A1I8G5Z2, A0A1I8G8Y5, A0A1I8GGH7, A0A1I8GQR4, A0A1I8H1L3, A0A1I8H1Q4, A0A1I8HIE5, A0A1I8HKV1, A0A1I8HMC8, A0A1I8HSS1, A0A1I8HUY7, A0A1I8HVW0, A0A1I8HWW2, A0A1I8I3B4, A0A1I8I4M2, A0A1I8I6K5, A0A1I8I7B7, A0A1I8I7U0, A0A1I8I985, A0A1I8IAQ7, A0A1I8ICW4, A0A1I8ID57, A0A1I8IIL1, A0A1I8IQA7, A0A1I8IRM2, A0A1I8ITH6, A0A1I8ITZ1, A0A1I8IZR4, A0A1I8J1A1, A0A1I8J1P9, A0A1I8JGI2, BOX15_Mlig008311g2 (A0A267DBL6), BOX15_Mlig010665g2 (A0A267DBW2), BOX15_Mlig017010g4 (A0A267DDF9), BOX15_Mlig007363g2 (A0A267DDQ4), BOX15_Mlig022622g1 (A0A267DHB1), BOX15_Mlig017010g3 (A0A267DJC5), BOX15_Mlig003272g1 (A0A267DKK0), BOX15_Mlig032738g1 (A0A267DW34), BOX15_Mlig025826g5 (A0A267DWB9), BOX15_Mlig007559g1 (A0A267E6S2), BOX15_Mlig023437g1 (A0A267EHT7), BOX15_Mlig006503g2 (A0A267ENK5), BOX15_Mlig017010g1 (A0A267EWP6), BOX15_Mlig008849g3 (A0A267EYL1), BOX15_Mlig001430g3 (A0A267EZJ9), BOX15_Mlig025654g1 (A0A267F5W9), BOX15_Mlig006503g1 (A0A267FAV2), BOX15_Mlig013222g5 (A0A267FJT7), BOX15_Mlig019556g3 (A0A267FKU8), BOX15_Mlig031891g1 (A0A267FSN5), BOX15_Mlig004071g9 (A0A267FTH6), BOX15_Mlig016610g4 (A0A267FUS9), BOX15_Mlig019556g2 (A0A267FVE4), BOX15_Mlig003272g2 (A0A267FZ28), BOX15_Mlig003272g3 (A0A267G168), BOX15_Mlig017010g6 (A0A267G1V4), BOX15_Mlig029933g1 (A0A267G227), BOX15_Mlig029933g3 (A0A267G235), BOX15_Mlig008849g4 (A0A267G9L2), BOX15_Mlig032094g2 (A0A267G9M3), BOX15_Mlig008567g5 (A0A267GDP4), BOX15_Mlig023648g2 (A0A267GHH5), BOX15_Mlig025188g1 (A0A267GJR4), BOX15_Mlig023648g1 (A0A267GXX5), BOX15_Mlig005540g1 (A0A267GXZ4), BOX15_Mlig023648g3 (A0A267H2L3), BOX15_Mlig032094g1 (A0A267H2X1), BOX15_Mlig008311g1 (A0A267H4U7), BOX15_Mlig006962g1 (A0A267H6I4)

Pathway: glycosylphosphatidylinositol-anchor biosynthesis (glycolipid biosynthesis) in Macrostomum lignano.
